Polyunsaturated fatty acid biosynthesis in Clupea harengus

Class: Lipid metabolism. Proteins placed by automatic annotation (unreviewed entries).

Member: very-long-chain 3-oxoacyl-CoA synthase (EC 2.3.1.199). Genes: elovl2 (A0A8M1KHT5)
  a very-long-chain acyl-CoA + malonyl-CoA + H(+) = a very-long-chain 3-oxoacyl-CoA + CO2 + CoA [RHEA:32727]
Member: very-long-chain 3-oxoacyl-CoA synthase (EC 2.3.1.199). Genes: elovl5 (A0A6P3WDE3)
  a very-long-chain acyl-CoA + malonyl-CoA + H(+) = a very-long-chain 3-oxoacyl-CoA + CO2 + CoA [RHEA:32727]
  (5Z,8Z,11Z,14Z)-eicosatetraenoyl-CoA + malonyl-CoA + H(+) = (7Z,10Z,13Z,16Z)-3-oxodocosatetraenoyl-CoA + CO2 + CoA [RHEA:36475]
  (9Z,12Z)-octadecadienoyl-CoA + malonyl-CoA + H(+) = (11Z,14Z)-3-oxoicosa-11,14-dienoyl-CoA + CO2 + CoA [RHEA:36503]
  (9Z,12Z,15Z)-octadecatrienoyl-CoA + malonyl-CoA + H(+) = (11Z,14Z,17Z)-3-oxoeicosatrienoyl-CoA + CO2 + CoA [RHEA:36523]
  (9Z)-octadecenoyl-CoA + malonyl-CoA + H(+) = 3-oxo-(11Z)-eicosenoyl-CoA + CO2 + CoA [RHEA:36511]
  (6Z,9Z,12Z)-octadecatrienoyl-CoA + malonyl-CoA + H(+) = 3-oxo-(8Z,11Z,14Z)-eicosatrienoyl-CoA + CO2 + CoA [RHEA:35379]
  (6Z,9Z,12Z,15Z)-octadecatetraenoyl-CoA + malonyl-CoA + H(+) = 3-oxo-(8Z,11Z,14Z,17Z)-eicosatetraenoyl-CoA + CO2 + CoA [RHEA:35391]
  (9Z)-hexadecenoyl-CoA + malonyl-CoA + H(+) = 3-oxo-(11Z)-octadecenoyl-CoA + CO2 + CoA [RHEA:39675]
  (11Z)-octadecenoyl-CoA + malonyl-CoA + H(+) = 3-oxo-(13Z)-eicosenoyl-CoA + CO2 + CoA [RHEA:39679]
Other members. Genes: fads2 (A0A6P8EW69)
